Purine metabolism in Thermoplasma acidophilum DSM 1728
Subsystem of KBase model GCF_000195915.1, a genome-scale metabolic model of Thermoplasma acidophilum DSM 1728. It holds 25 reactions and 16 genes.
The model file names no subsystems; reactions are grouped by the subsystem or pathway that their identifiers have in BiGG, VMH, KEGG or MetaCyc, so a group may be only a fragment of its pathway.

1. 1-(5-Phospho-D-ribosyl)-5-amino-4-imidazolecarboxylate carboxy-lyase, EC 4.1.1.21
   H+ + 5'-Phosphoribosyl-4-carboxy-5-aminoimidazole → CO2 + AIR  (cytosol)
   Genes: (TA_RS01565 and TA_RS05730) or TA_RS05730 or TA_RS01565

2. 2-(Formamido)-N1-(5-phosphoribosyl)acetamidine cyclo-ligase (ADP-forming), EC 6.3.3.1
   ATP + 5'-Phosphoribosylformylglycinamidine ⇌ ADP + Phosphate + H+ + AIR  (cytosol)
   Genes: TA_RS00460

3. rxn04457
   5-Hydroxy-2-oxo-4-ureido-2,5-dihydro-1H-imidazole-5-carboxylate → CO2 + (R)-Allantoin  (cytosol)

4. 5-phosphoribosylamine:diphosphate phospho-alpha-D-ribosyltransferase (glutamate-amidating), EC 2.4.2.14
   H2O + L-Glutamine + PRPP → PPi + L-Glutamate + H+ + 5-Phosphoribosylamine  (cytosol)
   Genes: TA_RS06415

5. 5-Phospho-D-ribosylamine:glycine ligase (ADP-forming), EC 6.3.4.13
   ATP + Glycine + 5-Phosphoribosylamine → ADP + Phosphate + H+ + GAR  (cytosol)

6. 10-Formyltetrahydrofolate:5'-phosphoribosylglycinamide formyltransferase, EC 2.1.2.2
   10-Formyltetrahydrofolate + GAR ⇌ H+ + Tetrahydrofolate + N-Formyl-GAR  (cytosol)
   Genes: TA_RS00425

7. 10-Formyltetrahydrofolate:5'-phosphoribosyl-5-amino-4-imidazolecarboxamide formyltransferase, EC 2.1.2.3
   10-Formyltetrahydrofolate + AICAR ⇌ Tetrahydrofolate + FAICAR  (cytosol)
   Genes: TA_RS00310

8. IMP 1,2-hydrolase (decyclizing), EC 2.1.2.3, 3.5.4.10
   H2O + IMP ⇌ FAICAR  (cytosol)
   Genes: TA_RS00310

9. 5'-Phosphoribosylformylglycinamide:L-glutamine amido-ligase (ADP-forming), EC 6.3.5.3
   H2O + ATP + L-Glutamine + N-Formyl-GAR → ADP + Phosphate + L-Glutamate + H+ + 5'-Phosphoribosylformylglycinamidine  (cytosol)
   Genes: TA_RS05520 and TA_RS06810 and TA_RS05405

10. ATP:GDP phosphotransferase, EC 2.7.4.6
   ATP + GDP ⇌ ADP + GTP  (cytosol)
   Genes: TA_RS05760

11. IMP:L-aspartate ligase (GDP-forming), EC 6.3.4.4
   GTP + L-Aspartate + IMP → Phosphate + GDP + 2 H+ + Adenylosuccinate  (cytosol)
   Genes: TA_RS07075

12. N6-(1,2-dicarboxyethyl)AMP AMP-lyase (fumarate-forming), EC 4.3.2.2
   Adenylosuccinate ⇌ AMP + Fumarate  (cytosol)
   Genes: TA_RS02705

13. 1-(5'-Phosphoribosyl)-5-amino-4-(N-succinocarboxamide)-imidazole AMP-lyase, EC 4.3.2.2
   SAICAR ⇌ H+ + Fumarate + AICAR  (cytosol)
   Genes: TA_RS02705

14. GMP:diphosphate 5-phospho-alpha-D-ribosyltransferase, EC 2.4.2.22, 2.4.2.7, 2.4.2.8
   PRPP + Guanine → PPi + H+ + GMP  (cytosol)
   Genes: TA_RS06980

15. ATP:GMP phosphotransferase, EC 2.7.4.8
   ATP + H+ + GMP → ADP + GDP  (cytosol)

16. 1-(5-Phosphoribosyl)-5-amino-4-carboxyimidazole:L-aspartate ligase (ADP-forming), EC 6.3.2.6
   ATP + L-Aspartate + 5'-Phosphoribosyl-4-carboxy-5-aminoimidazole → ADP + Phosphate + H+ + SAICAR  (cytosol)
   Genes: TA_RS01595

17. XMP:pyrophosphate phosphoribosyltransferase, EC 2.4.2.22, 2.4.2.8
   PRPP + XAN → PPi + H+ + XMP  (cytosol)
   Genes: TA_RS06980

18. IMP:NAD+ oxidoreductase, EC 1.1.1.205
   H2O + NAD + IMP ⇌ NADH + H+ + XMP  (cytosol)
   Genes: TA_RS01105

19. Xanthosine-5'-phosphate:L-glutamine amido-ligase (AMP-forming), EC 6.3.5.2
   H2O + ATP + L-Glutamine + XMP → PPi + AMP + L-Glutamate + 3 H+ + GMP  (cytosol)

20. ATP:IDP phosphotransferase, EC 2.7.4.6
   ATP + IDP ⇌ ADP + ITP  (cytosol)
   Genes: TA_RS05760

21. ATP:dGDP phosphotransferase, EC 2.7.4.6
   ATP + dGDP ⇌ ADP + dGTP  (cytosol)
   Genes: TA_RS05760

22. ATP:carbamate phosphotransferase, EC 2.7.2.2
   ATP + CO2 + NH3 ⇌ ADP + 2 H+ + Carbamoylphosphate  (cytosol)
   Genes: TA_RS06975

23. ATP:dADP phosphotransferase, EC 2.7.4.6
   ATP + dADP ⇌ ADP + dATP  (cytosol)
   Genes: TA_RS05760

24. 2'-Deoxyadenosine 5'-triphosphate:oxydized-thioredoxin 2'-oxidoreductase, EC 1.17.4.2
   ATP + trdrd → H2O + dATP + trdox  (cytosol)

25. 2'-Deoxyguanosine 5'-triphosphate:oxydized-thioredoxin 2'-oxidoreductase, EC 1.17.4.2
   GTP + trdrd → H2O + dGTP + trdox  (cytosol)